Organism: Methylomagnum ishizawai. Proteins placed by automatic annotation (unreviewed entries).

Sub-pathway: (R)-pantoate from 3-methyl-2-oxobutanoate
Step 1 of 2: 3-methyl-2-oxobutanoate hydroxymethyltransferase (EC 2.1.2.11). Genes: panB (SAMN02949497_0558, A0A1Y6CXJ3)
  (6R)-5,10-methylene-5,6,7,8-tetrahydrofolate + 3-methyl-2-oxobutanoate + H2O = 2-dehydropantoate + (6S)-5,6,7,8-tetrahydrofolate [RHEA:11824]
Step 2 of 2: 2-dehydropantoate 2-reductase (EC 1.1.1.169). Genes: SAMN02949497_1984 (A0A1Y6CVJ8)
  (R)-pantoate + NADP(+) = 2-dehydropantoate + NADPH + H(+) [RHEA:16233]

Sub-pathway: beta-alanine from L-aspartate
Step 1 of 1: aspartate 1-decarboxylase (EC 4.1.1.11). Genes: panD (SAMN02949497_4335, A0A1Y6D2T6)
  L-aspartate + H(+) = beta-alanine + CO2 [RHEA:19497]

Sub-pathway: (R)-pantothenate from (R)-pantoate and beta-alanine
Step 1 of 1: pantoate--beta-alanine ligase (AMP-forming) (EC 6.3.2.1). Genes: panC (SAMN02949497_1108, A0A1Y6CU42)
  (R)-pantoate + beta-alanine + ATP = (R)-pantothenate + AMP + diphosphate + H(+) [RHEA:10912]

Pathway: (R)-pantothenate biosynthesis (cofactor biosynthesis) in Methylomagnum ishizawai.
